One subsystem of EMBL GEMs Flavobacterium ummariense DS 12, a genome-scale metabolic model of Flavobacterium ummariense DS 12: 15 reactions and 13 genes.
The model file names no subsystems; reactions are grouped by the subsystem or pathway that their identifiers have in BiGG, VMH, KEGG or MetaCyc, so a group may be only a fragment of its pathway.

- N2-Acetyl-L-ornithine + H2O => Acetate + Ornithine in the cytosol. Acetylornithine deacetylase (EC 3.5.1.16), encoded by WP_091520730.1.
- 2-Oxoglutarate + Ornithine => L-Glutamate + L-Glutamate 5-semialdehyde in the cytosol. Ornithine transaminase (EC 2.6.1.13), encoded by WP_091519921.1.
- Acetyl-CoA + L-Glutamate => N-Acetyl-L-glutamate + Coenzyme A + H+ in the cytosol. N-acetylglutamate synthase (EC 2.3.1.1), no gene assigned.
- N2-Acetyl-L-ornithine + 2-Oxoglutarate <=> N-Acetyl-L-glutamate 5-semialdehyde + L-Glutamate in the cytosol. Acetylornithine transaminase (EC 2.6.1.11), encoded by WP_091519921.1.
- N-Acetyl-L-glutamate 5-semialdehyde + H2O => Acetate + L-Glutamate 5-semialdehyde in the cytosol. N-acetylornithine deacetylase, encoded by WP_091520730.1.
- H2O + L-Prolinylglycine => Glycine + L-Proline in the cytosol. Aminopeptidase (pro-gly), encoded by WP_091522382.1 or WP_091523314.1 or WP_091526477.1.
- Flavin adenine dinucleotide oxidized + L-Proline => 1-Pyrroline-5-carboxylate + Flavin adenine dinucleotide reduced + H+ in the cytosol. Proline dehydrogenase (EC 1.5.99.8), encoded by WP_091525813.1.
- 1-Pyrroline-5-carboxylate + 2 H2O + Nicotinamide adenine dinucleotide => L-Glutamate + H+ + Nicotinamide adenine dinucleotide - reduced in the cytosol. 1-pyrroline-5-carboxylate dehydrogenase (EC 1.5.1.12), encoded by WP_091522886.1 or WP_091525813.1.
- L-Arginine + H+ => Agmatine + CO2 in the cytosol. Arginine decarboxylase (EC 4.1.1.19), encoded by WP_091525806.1.
- Agmatine + H2O => Putrescine + Urea in the cytosol. Agmatinase (EC 3.5.3.11), encoded by WP_091525655.1.
- 2-Oxoglutarate + Putrescine => 4-Aminobutanal + L-Glutamate in the cytosol. Putrescine Transaminase (EC 2.6.1.82), no gene assigned.
- 4-Aminobutanal + H2O + Nicotinamide adenine dinucleotide => 4-Aminobutanoate + 2 H+ + Nicotinamide adenine dinucleotide - reduced in the cytosol. Aminobutyraldehyde dehydrogenase (EC 1.2.1.3), encoded by WP_091522349.1.
- 2 ATP + L-Glutamine + H2O + Bicarbonate => 2 ADP + Carbamoyl phosphate + L-Glutamate + 2 H+ + Phosphate in the cytosol. Carbamoyl-phosphate synthase (glutamine-hydrolysing) (EC 6.3.5.5), encoded by WP_091518970.1 or WP_091522104.1 or (WP_091518970.1 and WP_091522104.1).
- H2O + Nicotinamide adenine dinucleotide + Succinic semialdehyde => 2 H+ + Nicotinamide adenine dinucleotide - reduced + Succinate in the cytosol. Succinate-semialdehyde dehydrogenase (NAD) (EC 1.2.1.24), encoded by WP_091518683.1.
- H2O + Nicotinamide adenine dinucleotide phosphate + Succinic semialdehyde => 2 H+ + Nicotinamide adenine dinucleotide phosphate - reduced + Succinate in the cytosol. Succinate-semialdehyde dehydrogenase (NADP) (EC 1.2.1.79), encoded by WP_091518683.1.

Subsystem: Arginine and proline metabolism